Organism: Setaria italica
Source: MapMan bin assignment (PLAZA 5.0)

Genes assigned to this bin (1):
- Seita.7G203200

MapMan bin: Cell cycle organisation > DNA replication > elongation > DNA-tracking platform > PCNA sliding clamp loader complex > component RFC2
Identifier: 13.2.3.4.2.2
Parent bin: Cell cycle organisation > DNA replication > elongation > DNA-tracking platform > PCNA sliding clamp loader complex
